Pathway: Carbapenem biosynthesis - Companilactobacillus ginsenosidimutans
KEGG pathway lgn00332
Organism: Companilactobacillus ginsenosidimutans (Prokaryotes > Bacteria > Bacilli > Companilactobacillus)
Genes are placed on KEGG's reference pathway by orthology. The organism may not use every step.
Class: Metabolism > Biosynthesis of other secondary metabolites

[Reactions]
  L-Glutamate => L-Glutamyl 5-phosphate. ATP + L-Glutamate <=> ADP + L-Glutamyl 5-phosphate (R00239, EC 2.7.2.11). Catalysed by glutamate 5-kinase: ABM34_06890.
  L-Glutamyl 5-phosphate => L-Glutamate 5-semialdehyde. L-Glutamate 5-semialdehyde + Orthophosphate + NADP+ <=> L-Glutamyl 5-phosphate + NADPH + H+ (R03313, EC 1.2.1.41). Catalysed by glutamate-5-semialdehyde dehydrogenase: proA (ABM34_06895).
